Lysine metabolism in Halomonas saccharevitans CGMCC 1 6493
Subsystem of EMBL GEMs Halomonas saccharevitans CGMCC 1 6493, a genome-scale metabolic model of Halomonas saccharevitans CGMCC 1 6493. It holds 16 reactions and 10 genes.
The model file names no subsystems; reactions are grouped by the subsystem or pathway that their identifiers have in BiGG, VMH, KEGG or MetaCyc, so a group may be only a fragment of its pathway.

- L-Lysine + O2 → CO2 + H+ + H2O + 5-Aminopentanamide in the cytosol. Lysine oxygenase (EC 1.13.12.2), no gene assigned.
- H2O + 5-Aminopentanamide → 5-Aminopentanoate + Ammonia in the cytosol. APENTAMAH (EC 3.5.1.30), encoded by WP_089846818.1.
- 2-Oxoglutarate + 5-Aminopentanoate ⇌ L-Glutamate + 5-Oxopentanoate in the cytosol. 5-aminopentanoate:2-oxoglutarate aminotransferase (EC 2.6.1.48), encoded by WP_089847826.1.
- L-Glutamate + 2 Oxoadipate ⇌ 2-Oxoglutarate + L 2 Aminoadipate in the cytosol. 2 aminoadipate transaminase (EC 2.6.1.39), no gene assigned.
- 2-Oxoglutarate + D-Lysine ⇌ D-Glutamate + 6-Amino-2-oxohexanoate in the cytosol. D Lysine2 oxoglutarate aminotransferase, no gene assigned.
- 6-Amino-2-oxohexanoate ⇌ H2O + Delta1-Piperideine-2-carboxylate in the cytosol. PPD2CSPp spontaneous cyclization reaction, no gene assigned.
- H+ + Nicotinamide adenine dinucleotide phosphate - reduced + Delta1-Piperideine-2-carboxylate → Nicotinamide adenine dinucleotide phosphate + L-Pipecolate in the cytosol. L PipecolateNADP 2 oxidoreductase (EC 1.5.1.21), encoded by WP_089852194.1.
- O2 + L-Pipecolate → H+ + Hydrogen peroxide + 2,3,4,5-Tetrahydropyridine-2-carboxylate in the cytosol. L Pipecolateoxygen 1 6 oxidoreductase (EC 1.5.3.7), no gene assigned.
- H+ + H2O + 2,3,4,5-Tetrahydropyridine-2-carboxylate ⇌ L 2 Aminoadipate 6 semialdehyde in the cytosol. AAPSAS (EC 1.2.1.31, 1.4.1.18), no gene assigned.
- H2O + Nicotinamide adenine dinucleotide + L 2 Aminoadipate 6 semialdehyde → 2 H+ + Nicotinamide adenine dinucleotide - reduced + L 2 Aminoadipate in the cytosol. L-aminoadipate-semialdehyde dehydrogenase (NADH) (EC 1.2.1.31), no gene assigned.
- H2O + Nicotinamide adenine dinucleotide + 5-Oxopentanoate → 2 H+ + Nicotinamide adenine dinucleotide - reduced + Glutarate in the cytosol. Glutarate-semialdehyde:NAD+ oxidoreductase (EC 1.2.1.20), encoded by WP_040187864.1 or WP_089845989.1 or WP_089849707.1.
- ATP + Coenzyme A + Glutarate → ADP + Phosphate + Glutaryl-CoA in the cytosol. Glutaryl-CoA synthetase (EC 6.2.1.6), encoded by WP_089847807.1.
- Flavin adenine dinucleotide oxidized + H+ + Glutaryl-CoA → Crotonoyl-CoA + CO2 + Flavin adenine dinucleotide reduced in the cytosol. Glutaryl-CoA dehydrogenase (citosol) (EC 1.3.99.7), encoded by WP_089850856.1.
- L-Lysine ⇌ D-Lysine in the cytosol. Lysine racemase (EC 5.1.1.9), no gene assigned.
- H+ + 2 Oxoadipate + Lipoamide → CO2 + S-Glutaryldihydrolipoamide in the cytosol. 2 Oxoadipatelipoamde 2 oxidoreductase decarboxylating and acceptor succinylating (EC 1.2.4.2), encoded by WP_089847801.1.
- Coenzyme A + S-Glutaryldihydrolipoamide → Dihydrolipoamide + Glutaryl-CoA in the cytosol. Glutaryl CoAdihydrolipoamide S succinyltransferase (EC 2.3.1.61), encoded by WP_089847800.1.